# Cell division > DNA replication > organelle machinery > DNA gyrase complex > subunit A

Organism: Glycine max
Source: MapMan bin assignment (MapMan store resource 533)

Genes assigned to this bin (1):
- LOC100791541 (DNA gyrase subunit A, chloroplastic/mitochondrial)

Identifier: 13.1.6.3.1
Parent bin: Cell division > DNA replication > organelle machinery > DNA gyrase complex
